AMP biosynthesis via de novo pathway in Marinobacterium stanieri

Class: Purine metabolism. Proteins placed by automatic annotation (unreviewed entries).

Sub-pathway: AMP from IMP
Step 1 of 2: adenylosuccinate synthase (EC 6.3.4.4). Genes: purA (SAMN05421647_10620, A0A1N6TTI3)
  IMP + L-aspartate + GTP = N(6)-(1,2-dicarboxyethyl)-AMP + GDP + phosphate + 2 H(+) [RHEA:15753]
Step 2 of 2: adenylosuccinate lyase (EC 4.3.2.2). Genes: SAMN05421647_103113 (A0A1N6R4Y2)
  N(6)-(1,2-dicarboxyethyl)-AMP = fumarate + AMP [RHEA:16853]
  (2S)-2-[5-amino-1-(5-phospho-beta-D-ribosyl)imidazole-4-carboxamido]succinate = 5-amino-1-(5-phospho-beta-D-ribosyl)imidazole-4-carboxamide + fumarate [RHEA:23920]
